(R)-mevalonate biosynthesis in Aspergillus nidulans FGSC A4

Class: Metabolic intermediate biosynthesis. Proteins placed by automatic annotation (unreviewed entries).

Sub-pathway: (R)-mevalonate from acetyl-CoA
Step 3 of 3: hydroxymethylglutaryl-CoA reductase (NADPH) (EC 1.1.1.34). Genes: ANIA_03817 (Q5B6L3)
  (R)-mevalonate + 2 NADP(+) + CoA = (3S)-3-hydroxy-3-methylglutaryl-CoA + 2 NADPH + 2 H(+) [RHEA:15989]
